Carbohydrate-active enzymes of one genome, by CAZy family (locus or protein name [GenBank protein]).
Glycoside Hydrolases (GH) in 38 proteins; GlycosylTransferases (GT) in 47 proteins; Polysaccharide Lyases (PL) in 4 proteins; Carbohydrate Esterases (CE) in 3 proteins; Auxiliary Activitys (AA) in 1 proteins; Carbohydrate-Binding Modules (CBM) in 9 proteins

GH3
  HGP31_07020 (BglX) [QJC78067.1]
  HGP31_09440 (NagZ) [QJC78522.1]
GH13
  HGP31_14755 (TreS) [QJC79522.1]
  HGP31_14800 [QJC79531.1]
  HGP31_14750 [QJC79521.1]
GH15
  HGP31_22175 [QJC80895.1]
GH17
  HGP31_08555 [QJC78360.1]
GH17+GT2
  HGP31_05875 [QJC77849.1]
GH19
  HGP31_20960 [QJC82558.1]
  HGP31_06110 [QJC77893.1]
  HGP31_13295 (fragment) [QJC82488.1]
  HGP31_11845 [QJC82474.1]
  HGP31_11490 [QJC78907.1]
GH23
  HGP31_09375 [QJC78510.1]
  HGP31_25290 (MltF) [QJC81448.1]
  HGP31_22680 [QJC80982.1]
  HGP31_12340 [QJC79058.1]
  HGP31_11045 [QJC78826.1]
  HGP31_10420 [QJC78706.1]
GH23+CBM50+CBM50
  HGP31_14385 [QJC79452.1]
GH33
  HGP31_12160 [QJC79023.1]
GH50
  HGP31_06705 [QJC78007.1]
GH73
  HGP31_08145 (FlgJ) [QJC78280.1]
GH77
  HGP31_14805 (MalQ) [QJC79532.1]
GH102
  HGP31_29135 [QJC82162.1]
GH103
  HGP31_27630 (MltB) [QJC81876.1]
  HGP31_27595 [QJC81870.1]
GH148
  HGP31_18450 [QJC80202.1]
GH176
  HGP31_16830 [QJC79903.1]
GH186
  HGP31_02120 [QJC77136.1]
  HGP31_05630 [QJC77800.1]
GHnc
  HGP31_23910 (MltG) [QJC81207.1]
  HGP31_27625 [QJC81875.1]
GT2
  HGP31_18400 [QJC80193.1]
  HGP31_18415 [QJC82533.1]
  HGP31_17520 [QJC80024.1]
  HGP31_17815 [QJC80081.1]
  HGP31_02460 [QJC77203.1]
  HGP31_02125 (MdoH) [QJC77137.1]
  HGP31_18425 [QJC80197.1]
  HGP31_09495 [QJC78532.1]
  HGP31_04970 [QJC82421.1]
  HGP31_25575 [QJC81503.1]
  HGP31_09040 [QJC78450.1]
  HGP31_13345 [QJC79251.1]
GT2+GTnc
  HGP31_09025 [QJC78448.1]
GT4
  HGP31_09125 [QJC78466.1]
  HGP31_08945 [QJC78435.1]
  HGP31_04605 [QJC77604.1]
  HGP31_02655 [QJC77242.1]
  HGP31_09130 [QJC78467.1]
  HGP31_16825 [QJC79902.1]
  HGP31_02630 [QJC77237.1]
  HGP31_18405 [QJC80194.1]
  HGP31_02595 [QJC77230.1]
  HGP31_08965 [QJC78438.1]
  HGP31_25050 [QJC82588.1]
GT4+GT4
  HGP31_09105 [QJC78462.1]
GT5
  HGP31_14815 (GlgA) [QJC79534.1]
GT9
  HGP31_02590 (WaaC) [QJC77229.1]
  HGP31_02585 (WaaF) [QJC77228.1]
GT19
  HGP31_05995 (LpxB) [QJC77872.1]
GT25
  HGP31_18235 [QJC80161.1]
GT26
  HGP31_18395 [QJC80192.1]
GT28
  HGP31_26070 (MurG) [QJC81594.1]
GT30
  HGP31_02705 [QJC77251.1]
GT35
  HGP31_02010 [QJC77115.1]
GT51
  HGP31_26635 (MrcB) [QJC81693.1]
  HGP31_29435 (MtgA) [QJC82221.1]
  HGP31_02270 [QJC77166.1]
GT73
  HGP31_21805 [QJC80825.1]
GT84+GH189+GH94
  HGP31_09750 [QJC78582.1]
GT104
  HGP31_21380 (EarP) [QJC80750.1]
GT119
  HGP31_26075 (FtsW) [QJC81595.1]
  HGP31_27635 (RodA) [QJC82613.1]
GT121
  HGP31_02665 [QJC77243.1]
GTnc
  HGP31_02645 [QJC77240.1]
  HGP31_16220 [QJC79790.1]
PL5
  HGP31_04940 [QJC77669.1]
PL7
  HGP31_29065 [QJC82148.1]
  HGP31_11260 [QJC78864.1]
  HGP31_23525 [QJC81135.1]
CE4
  HGP31_21220 (PuuE) [QJC80719.1]
  HGP31_11965 [QJC78989.1]
CE11
  HGP31_26040 [QJC81588.1]
AA10+CBM73
  HGP31_02330 (GbpA) [QJC77178.1]
CBM48+GH13
  HGP31_14790 (GlgX) [QJC79529.1]
  HGP31_14810 (TreZ) [QJC79533.1]
  HGP31_14760 (GlgB) [QJC79523.1]
CBM50
  HGP31_02860 [QJC77281.1]
  HGP31_01675 (LysM) [QJC77056.1]
  HGP31_00690 [QJC76870.1]
  HGP31_06080 [QJC77888.1]

Together, these records describe Pseudomonas umsongensis CY-1.